# Solute transport > carrier-mediated transport > MFS superfamily > organic phosphate/glycerol-3-phosphate permease (G3P)

Organism: Davidia involucrata
Source: MapMan bin assignment (PLAZA 5.0)

Genes assigned to this bin (6):
Dinv22948 Dinv06557 Dinv28862 Dinv43179 Dinv28570 Dinv42921

Identifier: 24.2.2.8
Parent bin: Solute transport > carrier-mediated transport > MFS superfamily
